Peptidoglycan biosynthesis in Alkaliphilus pronyensis

Class: Cell wall biogenesis. Proteins placed by automatic annotation (unreviewed entries).

Member: D-alanine--D-alanine ligase (EC 6.3.2.4). Genes: ddl (F8154_00080, A0A6I0FR28)
  2 D-alanine + ATP = D-alanyl-D-alanine + ADP + phosphate + H(+) [RHEA:11224]
Member: UDP-N-acetylmuramate dehydrogenase (EC 1.3.1.98). Genes: murB (F8154_02060, A0A6I0FF87)
  UDP-N-acetyl-alpha-D-muramate + NADP(+) = UDP-N-acetyl-3-O-(1-carboxyvinyl)-alpha-D-glucosamine + NADPH + H(+) [RHEA:12248]
Member: glutamate racemase (EC 5.1.1.3). Genes: murI (F8154_06835, A0A6I0FC17)
  L-glutamate = D-glutamate [RHEA:12813]
Member: UDP-N-acetylmuramoyl-L-alanine--D-glutamate ligase (EC 6.3.2.9). Genes: murD (F8154_01480, A0A6I0F6K7)
  UDP-N-acetyl-alpha-D-muramoyl-L-alanine + D-glutamate + ATP = UDP-N-acetyl-alpha-D-muramoyl-L-alanyl-D-glutamate + ADP + phosphate + H(+) [RHEA:16429]
Member: UDP-N-acetylglucosamine 1-carboxyvinyltransferase (EC 2.5.1.7). Genes: murA (F8154_14160, A0A6I0EVP4), murA (F8154_00660, A0A6I0FKT5)
  phosphoenolpyruvate + UDP-N-acetyl-alpha-D-glucosamine = UDP-N-acetyl-3-O-(1-carboxyvinyl)-alpha-D-glucosamine + phosphate [RHEA:18681]
Member: UDP-N-acetylmuramoyl-L-alanyl-D-glutamate--2,6-diaminopimelate ligase (EC 6.3.2.13). Genes: murE (F8154_01495, A0A6I0FQJ5)
  UDP-N-acetyl-alpha-D-muramoyl-L-alanyl-D-glutamate + meso-2,6-diaminopimelate + ATP = UDP-N-acetyl-alpha-D-muramoyl-L-alanyl-gamma-D-glutamyl-meso-2,6-diaminopimelate + ADP + phosphate + H(+) [RHEA:23676]
Member: peptidoglycan glycosyltransferase (EC 2.4.99.28). Genes: rodA (F8154_06870, A0A6I0F075), F8154_11655 (A0A6I0FDU0)
  [GlcNAc-(1->4)-Mur2Ac(oyl-L-Ala-gamma-D-Glu-L-Lys-D-Ala-D-Ala)](n)-di-trans,octa-cis-undecaprenyl diphosphate + beta-D-GlcNAc-(1->4)-Mur2Ac(oyl-L-Ala-gamma-D-Glu-L-Lys-D-Ala-D-Ala)-di-trans,octa-cis-undecaprenyl diphosphate = [GlcNAc-(1->4)-Mur2Ac(oyl-L-Ala-gamma-D-Glu-L-Lys-D-Ala-D-Ala)](n+1)-di-trans,octa-cis-undecaprenyl diphosphate + di-trans,octa-cis-undecaprenyl diphosphate + H(+) [RHEA:23708]
Member: UDP-N-acetylmuramoyl-tripeptide--D-alanyl-D-alanine ligase (EC 6.3.2.10). Genes: murF (F8154_01490, A0A6I0FKE1)
  D-alanyl-D-alanine + UDP-N-acetyl-alpha-D-muramoyl-L-alanyl-gamma-D-glutamyl-meso-2,6-diaminopimelate + ATP = UDP-N-acetyl-alpha-D-muramoyl-L-alanyl-gamma-D-glutamyl-meso-2,6-diaminopimeloyl-D-alanyl-D-alanine + ADP + phosphate + H(+) [RHEA:28374]
Member: phospho-N-acetylmuramoyl-pentapeptide-transferase (EC 2.7.8.13). Genes: mraY (F8154_01485, A0A6I0FE21)
  UDP-N-acetyl-alpha-D-muramoyl-L-alanyl-gamma-D-glutamyl-meso-2,6-diaminopimeloyl-D-alanyl-D-alanine + di-trans,octa-cis-undecaprenyl phosphate = di-trans,octa-cis-undecaprenyl diphospho-N-acetyl-alpha-D-muramoyl-L-alanyl-D-glutamyl-meso-2,6-diaminopimeloyl-D-alanyl-D-alanine + UMP [RHEA:28386]
Member: undecaprenyldiphospho-muramoylpentapeptide beta-N-acetylglucosaminyltransferase (EC 2.4.1.227). Genes: murG (F8154_01470, A0A6I0FIG9)
  di-trans,octa-cis-undecaprenyl diphospho-N-acetyl-alpha-D-muramoyl-L-alanyl-D-glutamyl-meso-2,6-diaminopimeloyl-D-alanyl-D-alanine + UDP-N-acetyl-alpha-D-glucosamine = di-trans,octa-cis-undecaprenyl diphospho-[N-acetyl-alpha-D-glucosaminyl-(1->4)]-N-acetyl-alpha-D-muramoyl-L-alanyl-D-glutamyl-meso-2,6-diaminopimeloyl-D-alanyl-D-alanine + UDP + H(+) [RHEA:31227]
Other members. Genes: F8154_13800 (A0A6I0EVW9), F8154_11685 (A0A6I0EWX5), murE (F8154_06320, A0A6I0F0K6), F8154_11740 (A0A6I0F2Y4), F8154_09605 (A0A6I0F437), murJ (F8154_08385, A0A6I0F846), F8154_07820 (A0A6I0F9D6), F8154_02840 (A0A6I0FFU8), murJ (F8154_00605, A0A6I0FKA7)
